Pathway: Glycine, serine and threonine metabolism - Mycobacterium kokjensenii
KEGG pathway mkk00260
Organism: Mycobacterium kokjensenii (Prokaryotes > Bacteria > Actinomycetota > Mycolicibacter)
Derived from the reference map by orthology, which does not show that the pathway is active here.
Only part of this genome's gene assignments is listed here.
Class: Metabolism > Amino acid metabolism

Serine biosynthesis, glycerate-3P => serine (module M00020, complete in this genome)
1) 3-Phospho-D-glycerate <=> 3-Phosphonooxypyruvate. 3-Phospho-D-glycerate + NAD+ <=> 3-Phosphonooxypyruvate + NADH + H+ (R01513, EC 1.1.1.95). Catalysed by D-3-phosphoglycerate dehydrogenase / 2-oxoglutarate reductase: serA (MU0083_002522).
2) 3-Phosphonooxypyruvate <=> O-Phospho-L-serine. O-Phospho-L-serine + 2-Oxoglutarate <=> 3-Phosphonooxypyruvate + L-Glutamate (R04173, EC 2.6.1.52). Catalysed by phosphoserine aminotransferase: serC (MU0083_000755).
3) O-Phospho-L-serine => L-Serine. O-Phospho-L-serine + H2O <=> L-Serine + Orthophosphate (R00582, EC 3.1.3.3). Catalysed by phosphoserine phosphatase: serB (MU0083_002575).

Glycine cleavage system (module M00621, complete in this genome)
1) Glycine + Lipoylprotein <=> [Protein]-S8-aminomethyldihydrolipoyllysine + CO2 (R03425, EC 1.4.4.2). Catalysed by glycine cleavage system P protein (glycine dehydrogenase): gcvP (MU0083_001820).
2) [Protein]-S8-aminomethyldihydrolipoyllysine + Tetrahydrofolate <=> Dihydrolipoylprotein + 5,10-Methylenetetrahydrofolate + Ammonia (R04125, EC 2.1.2.10). Catalysed by glycine cleavage system T protein (aminomethyltransferase): gcvT (MU0083_001522).
3) Dihydrolipoylprotein => Lipoylprotein. Dihydrolipoylprotein + NAD+ <=> Lipoylprotein + NADH + H+ (R03815, EC 1.8.1.4). Catalysed by dihydrolipoyl dehydrogenase: lpdA (MU0083_000398).
4) From the substrate of step 2: Glycine + Tetrahydrofolate => Ammonia + 5,10-Methylenetetrahydrofolate. Glycine + Tetrahydrofolate + NAD+ <=> 5,10-Methylenetetrahydrofolate + Ammonia + CO2 + NADH + H+ (R01221, EC 1.4.1.27). Catalysed by glycine cleavage system P protein (glycine dehydrogenase): gcvP; dihydrolipoyl dehydrogenase: lpdA; glycine cleavage system T protein (aminomethyltransferase): gcvT; glycine cleavage system H protein: gcvH (MU0083_001815).

Further reactions
- L-Aspartate 4-semialdehyde => L-2,4-Diaminobutanoate. L-Glutamate + L-Aspartate 4-semialdehyde <=> 2-Oxoglutarate + L-2,4-Diaminobutanoate (R06977, EC 2.6.1.76). Catalysed by diaminobutyrate-2-oxoglutarate transaminase: ectB (MU0083_002517).
- L-2,4-Diaminobutanoate => N(gamma)-Acetyldiaminobutyrate. L-2,4-Diaminobutanoate + Acetyl-CoA <=> N(gamma)-Acetyldiaminobutyrate + CoA (R06978, EC 2.3.1.178). Catalysed by L-2,4-diaminobutyric acid acetyltransferase: ectA (MU0083_002516).
- L-Homoserine => O-Phospho-L-homoserine. ATP + L-Homoserine <=> ADP + O-Phospho-L-homoserine (R01771, EC 2.7.1.39). Catalysed by homoserine kinase: thrB (MU0083_001158).
- O-Phospho-L-homoserine => L-Threonine. O-Phospho-L-homoserine + H2O <=> L-Threonine + Orthophosphate (R01466, EC 4.2.3.1). Catalysed by threonine synthase: thrC (MU0083_001157).
- Glycine <=> L-Serine. 5,10-Methylenetetrahydrofolate + Glycine + H2O <=> Tetrahydrofolate + L-Serine (R00945, EC 2.1.2.1). Catalysed by glycine hydroxymethyltransferase: glyA (MU0083_000977).
- L-Serine => Pyruvate. L-Serine <=> Pyruvate + Ammonia (R00220, EC 4.3.1.19). Catalysed by threonine dehydratase: ilvA (MU0083_002022).
- Ectoine => 5-Hydroxyectoine. Ectoine + 2-Oxoglutarate + Oxygen <=> 5-Hydroxyectoine + Succinate + CO2 (R08050, EC 1.14.11.55). Catalysed by ectoine hydroxylase: thpD (MU0083_002519).
- L-Threonine => 2-Oxobutanoate. L-Threonine <=> 2-Oxobutanoate + Ammonia (R00996, EC 4.3.1.19). Catalysed by threonine dehydratase: ilvA.
- L-Serine => Phosphatidylserine. CDP-diacylglycerol + L-Serine <=> CMP + Phosphatidylserine (R01800, EC 2.7.8.8). Catalysed by CDP-diacylglycerol---serine O-phosphatidyltransferase: pssA (MU0083_000371).
- L-Serine => L-Tryptophan. L-Serine + Indoleglycerol phosphate <=> L-Tryptophan + D-Glyceraldehyde 3-phosphate + H2O (R02722, EC 4.2.1.20). Catalysed by tryptophan synthase alpha chain: trpA (MU0083_001986).

Modules complete in this genome
- Serine biosynthesis, glycerate-3P => serine (M00020)
- Ectoine biosynthesis, aspartate => ectoine (M00033)
- Glycine cleavage system (M00621)
